# Lysine biosynthesis - Sellimonas intestinalis
KEGG pathway sint00300
Organism: Sellimonas intestinalis (Prokaryotes > Bacteria > Clostridia > Sellimonas)
Projected from a reference pathway through KEGG orthologs, so not all of it need apply to this organism.
Class: Metabolism > Amino acid metabolism

## Lysine biosynthesis, DAP aminotransferase pathway, aspartate => lysine (module M00527, complete in this genome)
(1) L-Aspartate => 4-Phospho-L-aspartate. ATP + L-Aspartate <=> ADP + 4-Phospho-L-aspartate (R00480, EC 2.7.2.4). Catalysed by aspartate kinase: K5I26_07785, K5I26_11695.
(2) 4-Phospho-L-aspartate => L-Aspartate 4-semialdehyde. L-Aspartate 4-semialdehyde + Orthophosphate + NADP+ <=> 4-Phospho-L-aspartate + NADPH + H+ (R02291, EC 1.2.1.11). Catalysed by aspartate-semialdehyde dehydrogenase: asd (K5I26_12795).
(3) L-Aspartate 4-semialdehyde => (2S,4S)-4-Hydroxy-2,3,4,5-tetrahydrodipicolinate. L-Aspartate 4-semialdehyde + Pyruvate <=> (2S,4S)-4-Hydroxy-2,3,4,5-tetrahydrodipicolinate + H2O (R10147, EC 4.3.3.7). Catalysed by 4-hydroxy-tetrahydrodipicolinate synthase: dapA (K5I26_07740), K5I26_08245.
(4) (2S,4S)-4-Hydroxy-2,3,4,5-tetrahydrodipicolinate => 2,3,4,5-Tetrahydrodipicolinate. 2,3,4,5-Tetrahydrodipicolinate + NAD+ + H2O <=> (2S,4S)-4-Hydroxy-2,3,4,5-tetrahydrodipicolinate + NADH + H+ (R04198, EC 1.17.1.8). Catalysed by 4-hydroxy-tetrahydrodipicolinate reductase: dapB (K5I26_07745). Alternatively: 2,3,4,5-Tetrahydrodipicolinate + NADP+ + H2O <=> (2S,4S)-4-Hydroxy-2,3,4,5-tetrahydrodipicolinate + NADPH + H+ (R04199, EC 1.17.1.8). Catalysed by 4-hydroxy-tetrahydrodipicolinate reductase: dapB.
(5) 2,3,4,5-Tetrahydrodipicolinate <=> LL-2,6-Diaminoheptanedioate. LL-2,6-Diaminoheptanedioate + 2-Oxoglutarate <=> 2,3,4,5-Tetrahydrodipicolinate + L-Glutamate + H2O (R07613, EC 2.6.1.83). Catalysed by LL-diaminopimelate aminotransferase: K5I26_07120.
(6) LL-2,6-Diaminoheptanedioate <=> meso-2,6-Diaminoheptanedioate (R02735, EC 5.1.1.7). Catalysed by diaminopimelate epimerase: dapF (K5I26_07115).
(7) meso-2,6-Diaminoheptanedioate => L-Lysine. meso-2,6-Diaminoheptanedioate <=> L-Lysine + CO2 (R00451, EC 4.1.1.20). Catalysed by diaminopimelate decarboxylase: K5I26_12665.

## Lysine biosynthesis, succinyl-DAP pathway, aspartate => lysine (module M00016, partly present)
(1) L-Aspartate => 4-Phospho-L-aspartate. Reaction R00480 (K5I26_07785, K5I26_11695), as in step 1 of module M00527.
(2) 4-Phospho-L-aspartate => L-Aspartate 4-semialdehyde. Reaction R02291 (asd), as in step 2 of module M00527.
(3) L-Aspartate 4-semialdehyde => (2S,4S)-4-Hydroxy-2,3,4,5-tetrahydrodipicolinate. Reaction R10147 (dapA, K5I26_08245), as in step 3 of module M00527.
(4) (2S,4S)-4-Hydroxy-2,3,4,5-tetrahydrodipicolinate => 2,3,4,5-Tetrahydrodipicolinate. Reaction R04198 (dapB), as in step 4 of module M00527. Alternatively: Reaction R04199 (dapB), as in step 4 of module M00527.
(5) 2,3,4,5-Tetrahydrodipicolinate => N-Succinyl-2-L-amino-6-oxoheptanedioate. Reaction R04365. No gene is listed for this step.
(6) N-Succinyl-2-L-amino-6-oxoheptanedioate <=> N-Succinyl-LL-2,6-diaminoheptanedioate. N-Succinyl-LL-2,6-diaminoheptanedioate + 2-Oxoglutarate <=> N-Succinyl-2-L-amino-6-oxoheptanedioate + L-Glutamate (R04475, EC 2.6.1.17). Catalysed by acetylornithine/N-succinyldiaminopimelate aminotransferase: K5I26_14005.
(7) N-Succinyl-LL-2,6-diaminoheptanedioate => LL-2,6-Diaminoheptanedioate. N-Succinyl-LL-2,6-diaminoheptanedioate + H2O <=> Succinate + LL-2,6-Diaminoheptanedioate (R02734, EC 3.5.1.18). Catalysed by succinyl-diaminopimelate desuccinylase: pepV (K5I26_00520), pepV (K5I26_00710), pepV (K5I26_01580), K5I26_10855.
(8) LL-2,6-Diaminoheptanedioate <=> meso-2,6-Diaminoheptanedioate. Reaction R02735 (dapF), as in step 6 of module M00527.
(9) meso-2,6-Diaminoheptanedioate => L-Lysine. Reaction R00451 (K5I26_12665), as in step 7 of module M00527.

## Further reactions
meso-2,6-Diaminoheptanedioate => UDP-N-acetylmuramoyl-L-alanyl-gamma-D-glutamyl-meso-2,6-diaminopimelate. ATP + UDP-N-acetylmuramoyl-L-alanyl-D-glutamate + meso-2,6-Diaminoheptanedioate <=> ADP + Orthophosphate + UDP-N-acetylmuramoyl-L-alanyl-gamma-D-glutamyl-meso-2,6-diaminopimelate (R02788, EC 6.3.2.13). Catalysed by UDP-N-acetylmuramoyl-L-alanyl-D-glutamate--2,6-diaminopimelate ligase: K5I26_07870, K5I26_07880.
UDP-N-acetylmuramoyl-L-alanyl-gamma-D-glutamyl-meso-2,6-diaminopimelate => UDP-N-acetylmuramoyl-L-alanyl-D-glutamyl-6-carboxy-L-lysyl-D-alanyl-D-alanine. ATP + UDP-N-acetylmuramoyl-L-alanyl-gamma-D-glutamyl-meso-2,6-diaminopimelate + D-Alanyl-D-alanine <=> ADP + Orthophosphate + UDP-N-acetylmuramoyl-L-alanyl-D-glutamyl-6-carboxy-L-lysyl-D-alanyl-D-alanine (R04617, EC 6.3.2.10). Catalysed by UDP-N-acetylmuramoyl-tripeptide--D-alanyl-D-alanine ligase: K5I26_05215.
L-Homoserine <=> L-Aspartate 4-semialdehyde. L-Homoserine + NAD+ <=> L-Aspartate 4-semialdehyde + NADH + H+ (R01773, EC 1.1.1.3). Catalysed by homoserine dehydrogenase: K5I26_07775.
L-Homoserine <=> L-Aspartate 4-semialdehyde. L-Homoserine + NADP+ <=> L-Aspartate 4-semialdehyde + NADPH + H+ (R01775, EC 1.1.1.3). Catalysed by homoserine dehydrogenase: K5I26_07775.

## Other genes on the map
K5I26_08930: accessory gene regulator

## Modules complete in this genome
Lysine biosynthesis, DAP aminotransferase pathway, aspartate => lysine (M00527)
